AGORA2 Vallitalea guaymasensis L81: Cholesterol metabolism
Organism: Vallitalea guaymasensis L81
4 reactions and 4 genes.

1. Dimethylallyltranstransferase (DMATT), EC 2.5.1.1
   Dimethylallyl diphosphate + Isopentenyl diphosphate => Geranyl diphosphate + Diphosphate  (cytosol)
   Genes: VguL81_RS24780 and unknown genes
   Rhea 22411; KEGG R01658; MetaNetX MNXR97512

2. Geranyltranstransferase (GRTT), EC 2.5.1.10
   Geranyl diphosphate + Isopentenyl diphosphate => Farnesyl diphosphate + Diphosphate  (cytosol)
   Genes: VguL81_RS24780 and unknown genes
   Rhea 19364; KEGG R02003; MetaNetX MNXR99634

3. Farnesyltranstransferase (FRTT), EC 2.5.1.29
   Farnesyl diphosphate + Isopentenyl diphosphate => 2-trans,6-trans,10-trans-geranylgeranyl diphosphate(3-) + Diphosphate  (cytosol)
   Genes: VguL81_RS06550
   MetaNetX MNXR55435

4. Farnesyltranstransferase (Trans, Trans, Cis-Geranylgeranyl Diphosphate-Generating) (FT), EC 2.5.1.-
   Farnesyl diphosphate + Isopentenyl diphosphate => Diphosphate + trans,trans,cis-Geranylgeranyl diphosphate  (cytosol)
   Genes: VguL81_RS22270 or VguL81_RS20410
   MetaNetX MNXR99666